A KEGG organism pathway
Organism: Brucella inopinata (Prokaryotes > Bacteria > Alphaproteobacteria > Brucella)
The steps and any description are KEGG's general ones. This genome's genes are matched to them by orthology.

Reactions
- L-Glutamate => L-Glutamyl 5-phosphate. ATP + L-Glutamate <=> ADP + L-Glutamyl 5-phosphate (R00239, EC 2.7.2.11). Catalysed by glutamate 5-kinase: proB (BR141012304_10874).
- L-Glutamyl 5-phosphate => L-Glutamate 5-semialdehyde. L-Glutamate 5-semialdehyde + Orthophosphate + NADP+ <=> L-Glutamyl 5-phosphate + NADPH + H+ (R03313, EC 1.2.1.41). Catalysed by glutamate-5-semialdehyde dehydrogenase: proA (BR141012304_10875).

This pathway is Carbapenem biosynthesis - Brucella inopinata.
KEGG pathway bio00332
Class: Metabolism > Biosynthesis of other secondary metabolites
